# Solute transport > primary active transport > P-type ATPase superfamily > P4 family > phospholipid flippase complex

Organism: Ceratophyllum demersum
Source: MapMan bin assignment (PLAZA 5.0)

Solute transport > primary active transport > P-type ATPase superfamily > P4 family > phospholipid flippase complex > P4-type ATPase component ALA (13):
CDE02G2408, CDE03G0349, CDE03G0393, CDE04G0082, CDE04G1308, CDE04G2882, CDE04G3434, CDE06G1118, CDE06G1138, CDE06G2659, CDE07G0131, CDE10G1354, CDE11G0168

Solute transport > primary active transport > P-type ATPase superfamily > P4 family > phospholipid flippase complex > regulatory component ALIS (4):
CDE02G3990, CDE05G1200, CDE05G1757, CDE11G0400

Identifier: 24.1.2.4.1
Parent bin: Solute transport > primary active transport > P-type ATPase superfamily > P4 family
Child terms with annotated genes: Solute transport > primary active transport > P-type ATPase superfamily > P4 family > phospholipid flippase complex > P4-type ATPase component ALA (13); Solute transport > primary active transport > P-type ATPase superfamily > P4 family > phospholipid flippase complex > regulatory component ALIS (4)
